Organism: Sulfitobacter donghicola DSW-25 = KCTC 12864 = JCM 14565. Proteins placed by automatic annotation (unreviewed entries).

Sub-pathway: L-tryptophan from chorismate
Step 1 of 5: anthranilate synthase (EC 4.1.3.27). Genes: trpE (DSW25_10905, A0A073IJ40)
  chorismate + L-glutamine = anthranilate + pyruvate + L-glutamate + H(+) [RHEA:21732]
Step 2 of 5: anthranilate phosphoribosyltransferase (EC 2.4.2.18). Genes: trpD (DSW25_10885, A0A073IVW5)
  N-(5-phospho-beta-D-ribosyl)anthranilate + diphosphate = 5-phospho-alpha-D-ribose 1-diphosphate + anthranilate [RHEA:11768]
Step 3 of 5: phosphoribosylanthranilate isomerase (EC 5.3.1.24). Genes: trpF (DSW25_17325, A0A073IEU2)
  N-(5-phospho-beta-D-ribosyl)anthranilate = 1-(2-carboxyphenylamino)-1-deoxy-D-ribulose 5-phosphate [RHEA:21540]
Step 4 of 5: indole-3-glycerol-phosphate synthase (EC 4.1.1.48). Genes: trpC (DSW25_10875, A0A073IIW2)
  1-(2-carboxyphenylamino)-1-deoxy-D-ribulose 5-phosphate + H(+) = (1S,2R)-1-C-(indol-3-yl)glycerol 3-phosphate + CO2 + H2O [RHEA:23476]
Step 5 of 5: tryptophan synthase (EC 4.2.1.20). Genes: trpB (DSW25_17320, A0A073IEA5), trpA (DSW25_17275, A0A073IET5)
  (1S,2R)-1-C-(indol-3-yl)glycerol 3-phosphate + L-serine = D-glyceraldehyde 3-phosphate + L-tryptophan + H2O [RHEA:10532]

Pathway: L-tryptophan biosynthesis (amino-acid biosynthesis) in Sulfitobacter donghicola DSW-25 = KCTC 12864 = JCM 14565.
